A KEGG organism pathway
Organism: Paraburkholderia largidicola (Prokaryotes > Bacteria > Betaproteobacteria > Paraburkholderia)
Derived from the reference map by orthology, which does not show that the pathway is active here.
Only part of this genome's gene assignments is listed here.

Reactions:
3-Hydroxy-3-(4-methylpent-3-en-1-yl)glutaryl-CoA => 7-Methyl-3-oxo-6-octenoyl-CoA. 3-Hydroxy-3-(4-methylpent-3-en-1-yl)glutaryl-CoA <=> 7-Methyl-3-oxo-6-octenoyl-CoA + Acetate (R08090, EC 4.1.3.4). Catalysed by hydroxymethylglutaryl-CoA lyase: PPGU16_49940, PPGU16_72850.
(2E)-5-Methylhexa-2,4-dienoyl-CoA => 3-Hydroxy-5-methylhex-4-enoyl-CoA. (2E)-5-Methylhexa-2,4-dienoyl-CoA + H2O <=> 3-Hydroxy-5-methylhex-4-enoyl-CoA (R08093, EC 4.2.1.17). Catalysed by enoyl-CoA hydratase: paaF (PPGU16_28330), fadB_1 (PPGU16_39910).
cis-2-Methyl-5-isopropylhexa-2,5-dienoyl-CoA => 3-Hydroxy-2,6-dimethyl-5-methylene-heptanoyl-CoA. cis-2-Methyl-5-isopropylhexa-2,5-dienoyl-CoA + H2O <=> 3-Hydroxy-2,6-dimethyl-5-methylene-heptanoyl-CoA (R06411, EC 4.2.1.17). Catalysed by enoyl-CoA hydratase: paaF, fadB_1.
trans-2-Methyl-5-isopropylhexa-2,5-dienoyl-CoA => 3-Hydroxy-2,6-dimethyl-5-methylene-heptanoyl-CoA. trans-2-Methyl-5-isopropylhexa-2,5-dienoyl-CoA + H2O <=> 3-Hydroxy-2,6-dimethyl-5-methylene-heptanoyl-CoA (R06412, EC 4.2.1.17). Catalysed by enoyl-CoA hydratase: paaF, fadB_1.

Name of this pathway: Pinene, camphor and geraniol degradation - Paraburkholderia largidicola
KEGG pathway plad00907
Class: Metabolism > Metabolism of terpenoids and polyketides
